Tricarboxylic acid cycle in Scophthalmus maximus

Class: Carbohydrate metabolism. Proteins placed by automatic annotation (unreviewed entries).

Sub-pathway: isocitrate from oxaloacetate
Step 1 of 2: citrate synthase (unknown stereospecificity) (EC 2.3.3.16); citrate (Si)-synthase (EC 2.3.3.1). Genes: SMAX5B_014772 (A0A2U9C2E8)
  oxaloacetate + acetyl-CoA + H2O = citrate + CoA + H(+) [RHEA:16845]
Step 2 of 2: aconitate hydratase (EC 4.2.1.3). Genes: SMAX5B_020265 (A0A2U9CL86), SMAX5B_006011 (A0A2U9CQZ9)
  citrate = D-threo-isocitrate [RHEA:10336]

Sub-pathway: succinate from succinyl-CoA (ligase route)
Step 1 of 1: succinate--CoA ligase (ADP-forming) (EC 6.2.1.5). Genes: SUCLA2 (SMAX5B_004769, A0A2U9CAS9)
  succinate + ATP + CoA = succinyl-CoA + ADP + phosphate [RHEA:17661]
Step 1 of 1: succinate--CoA ligase (ADP-forming) (EC 6.2.1.5); succinate--CoA ligase (GDP-forming) (EC 6.2.1.4). Genes: SUCLG1 (SMAX5B_011432, A0A2U9BNK4)
  succinate + ATP + CoA = succinyl-CoA + ADP + phosphate [RHEA:17661]
  GTP + succinate + CoA = succinyl-CoA + GDP + phosphate [RHEA:22120]
Step 1 of 1: succinate--CoA ligase (GDP-forming) (EC 6.2.1.4). Genes: SUCLG2 (SMAX5B_014060, A0A2U9BHN1)
  GTP + succinate + CoA = succinyl-CoA + GDP + phosphate [RHEA:22120]

Sub-pathway: fumarate from succinate (eukaryal route)
Step 1 of 1: succinate dehydrogenase (EC 1.3.5.1). Genes: SMAX5B_002335 (A0A2U9BFK9), SMAX5B_002630 (A0A2U9C023)
  a quinone + succinate = fumarate + a quinol [RHEA:40523]
Step 1 of 1: succinate dehydrogenase (EC 1.3.5.1). Genes: SMAX5B_002630 (A0A2U9BYP2)
  a quinone + succinate = fumarate + a quinol [RHEA:40523]
  (R)-malate + a quinone = enol-oxaloacetate + a quinol [RHEA:79827]
  (S)-malate + a quinone = enol-oxaloacetate + a quinol [RHEA:79831]
Step 1 of 1: succinate dehydrogenase (EC 1.3.5.1). Genes: SMAX5B_002335 (A0A2U9BG87)
  a quinone + succinate = fumarate + a quinol [RHEA:40523]
  (S)-malate + a quinone = enol-oxaloacetate + a quinol [RHEA:79831]
  (R)-malate + a quinone = enol-oxaloacetate + a quinol [RHEA:79827]
Step 1 of 1: succinate dehydrogenase (EC 1.3.5.1). Genes: SMAX5B_011918 (A0A2U9AZ74)
  a quinone + succinate = fumarate + a quinol [RHEA:40523]
  (S)-malate + a quinone = enol-oxaloacetate + a quinol [RHEA:79831]
  (R)-malate + a quinone = enol-oxaloacetate + a quinol [RHEA:79827]
  a ubiquinone + succinate = a ubiquinol + fumarate [RHEA:13713]

Sub-pathway: (S)-malate from fumarate
Step 1 of 1: fumarate hydratase (EC 4.2.1.2). Genes: SMAX5B_022310 (A0A2U9C5M1)
  (S)-malate = fumarate + H2O [RHEA:12460]

Not placed at a step:
Other members. Genes: A0F011
